Peptidoglycan biosynthesis in Cutibacterium avidum ATCC 25577

Class: Cell wall biogenesis. Proteins placed by automatic annotation (unreviewed entries).

Member: D-alanine--D-alanine ligase (EC 6.3.2.4). Genes: ddlA (HMPREF9153_1036, G4CWX9), ddlA2 (HMPREF9153_1606, G4CYJ9)
  2 D-alanine + ATP = D-alanyl-D-alanine + ADP + phosphate + H(+) [RHEA:11224]
Member: UDP-N-acetylmuramate dehydrogenase (EC 1.3.1.98). Genes: murB (HMPREF9153_0512, G4CVF5)
  UDP-N-acetyl-alpha-D-muramate + NADP(+) = UDP-N-acetyl-3-O-(1-carboxyvinyl)-alpha-D-glucosamine + NADPH + H(+) [RHEA:12248]
Member: glutamate racemase (EC 5.1.1.3). Genes: murI (HMPREF9153_0283, G4CUS6)
  L-glutamate = D-glutamate [RHEA:12813]
Member: UDP-N-acetylmuramoyl-L-alanine--D-glutamate ligase (EC 6.3.2.9). Genes: murD (HMPREF9153_2156, G4D0D4)
  UDP-N-acetyl-alpha-D-muramoyl-L-alanine + D-glutamate + ATP = UDP-N-acetyl-alpha-D-muramoyl-L-alanyl-D-glutamate + ADP + phosphate + H(+) [RHEA:16429]
Member: UDP-N-acetylmuramate--L-alanine ligase (EC 6.3.2.8). Genes: murC (HMPREF9153_2153, G4D0D1)
  UDP-N-acetyl-alpha-D-muramate + L-alanine + ATP = UDP-N-acetyl-alpha-D-muramoyl-L-alanine + ADP + phosphate + H(+) [RHEA:23372]
Member: UDP-N-acetylmuramoyl-L-alanyl-D-glutamate--2,6-diaminopimelate ligase (EC 6.3.2.13). Genes: murE (HMPREF9153_2159, G4D0D7)
  UDP-N-acetyl-alpha-D-muramoyl-L-alanyl-D-glutamate + meso-2,6-diaminopimelate + ATP = UDP-N-acetyl-alpha-D-muramoyl-L-alanyl-gamma-D-glutamyl-meso-2,6-diaminopimelate + ADP + phosphate + H(+) [RHEA:23676]
Member: UDP-N-acetylmuramoyl-tripeptide--D-alanyl-D-alanine ligase (EC 6.3.2.10). Genes: murF (HMPREF9153_2158, G4D0D6)
  D-alanyl-D-alanine + UDP-N-acetyl-alpha-D-muramoyl-L-alanyl-gamma-D-glutamyl-meso-2,6-diaminopimelate + ATP = UDP-N-acetyl-alpha-D-muramoyl-L-alanyl-gamma-D-glutamyl-meso-2,6-diaminopimeloyl-D-alanyl-D-alanine + ADP + phosphate + H(+) [RHEA:28374]
Member: phospho-N-acetylmuramoyl-pentapeptide-transferase (EC 2.7.8.13). Genes: mraY (HMPREF9153_2157, G4D0D5)
  UDP-N-acetyl-alpha-D-muramoyl-L-alanyl-gamma-D-glutamyl-meso-2,6-diaminopimeloyl-D-alanyl-D-alanine + di-trans,octa-cis-undecaprenyl phosphate = di-trans,octa-cis-undecaprenyl diphospho-N-acetyl-alpha-D-muramoyl-L-alanyl-D-glutamyl-meso-2,6-diaminopimeloyl-D-alanyl-D-alanine + UMP [RHEA:28386]
Member: undecaprenyldiphospho-muramoylpentapeptide beta-N-acetylglucosaminyltransferase (EC 2.4.1.227). Genes: murG (HMPREF9153_2154, G4D0D2)
  di-trans,octa-cis-undecaprenyl diphospho-N-acetyl-alpha-D-muramoyl-L-alanyl-D-glutamyl-meso-2,6-diaminopimeloyl-D-alanyl-D-alanine + UDP-N-acetyl-alpha-D-glucosamine = di-trans,octa-cis-undecaprenyl diphospho-[N-acetyl-alpha-D-glucosaminyl-(1->4)]-N-acetyl-alpha-D-muramoyl-L-alanyl-D-glutamyl-meso-2,6-diaminopimeloyl-D-alanyl-D-alanine + UDP + H(+) [RHEA:31227]
Member: lipid II isoglutaminyl synthase (glutamine-hydrolyzing) (EC 6.3.5.13); glutaminase (EC 3.5.1.2). Genes: cobQ (HMPREF9153_0253, G4CUP6)
  beta-D-GlcNAc-(1->4)-Mur2Ac(oyl-L-Ala-gamma-D-Glu-L-Lys-D-Ala-D-Ala)-di-trans,octa-cis-undecaprenyl diphosphate + L-glutamine + ATP + H2O = beta-D-GlcNAc-(1->4)-Mur2Ac(oyl-L-Ala-D-isoglutaminyl-L-Lys-D-Ala-D-Ala)-di-trans,octa-cis-undecaprenyl diphosphate + L-glutamate + ADP + phosphate + H(+) [RHEA:57928]
  L-glutamine + H2O = L-glutamate + NH4(+) [RHEA:15889]
Other members. Genes: HMPREF9153_0624 (G4CVR7), HMPREF9153_0952 (G4CWP5), HMPREF9153_0970 (G4CWR3)
